# Cell cycle organisation > DNA replication > elongation > DNA-tracking platform > PCNA sliding clamp loader complex > component RFC2

Organism: Lactuca sativa
Source: MapMan bin assignment (PLAZA 5.0)

Genes assigned to this bin (1):
- Lsat_1_v5_gn_3_5320

Identifier: 13.2.3.4.2.2
Parent bin: Cell cycle organisation > DNA replication > elongation > DNA-tracking platform > PCNA sliding clamp loader complex
